# Nicotinate and nicotinamide metabolism - Lacibacter sediminis
KEGG pathway lacs00760
Organism: Lacibacter sediminis (Prokaryotes > Bacteria > Bacteroidota > Lacibacter)
The steps and any description are KEGG's general ones. This genome's genes are matched to them by orthology.
Class: Metabolism > Metabolism of cofactors and vitamins

[NAD biosynthesis, aspartate => quinolinate => NAD (module M00115, complete in this genome)]
Step 1: L-Aspartate => Iminoaspartate. L-Aspartate + Oxygen <=> Iminoaspartate + Hydrogen peroxide (R00481, EC 1.4.3.16). Catalysed by L-aspartate oxidase: nadB (H4075_17675).
Step 2: Iminoaspartate => Quinolinate. Quinolinate + 2 H2O + Orthophosphate <=> Iminoaspartate + Glycerone phosphate (R04292, EC 2.5.1.72). Catalysed by quinolinate synthase: nadA (H4075_00070).
Step 3: Quinolinate => Nicotinate D-ribonucleotide. Nicotinate D-ribonucleotide + Diphosphate + CO2 <=> Quinolinate + 5-Phospho-alpha-D-ribose 1-diphosphate (R03348, EC 2.4.2.19). Catalysed by nicotinate-nucleotide pyrophosphorylase (carboxylating): nadC (H4075_17955).
Step 4: Nicotinate D-ribonucleotide <=> Deamino-NAD+. ATP + Nicotinate D-ribonucleotide <=> Diphosphate + Deamino-NAD+ (R03005, EC 2.7.7.18). Catalysed by nicotinate-nucleotide adenylyltransferase: H4075_00210.
Step 5: Deamino-NAD+ => NAD+. ATP + Deamino-NAD+ + L-Glutamine + H2O <=> AMP + Diphosphate + NAD+ + L-Glutamate (R00257, EC 6.3.5.1). Catalysed by NAD+ synthase (glutamine-hydrolysing): H4075_17920.

[Further reactions]
Nicotinate D-ribonucleotide => Nicotinate D-ribonucleoside. Nicotinate D-ribonucleotide + H2O <=> Nicotinate D-ribonucleoside + Orthophosphate (R03346, EC 3.1.3.5). Catalysed by 5'-nucleotidase: H4075_05470; 5'/3'-nucleotidase: surE (H4075_14940).
Nicotinate D-ribonucleoside <=> Nicotinate. Nicotinate D-ribonucleoside + Orthophosphate <=> Nicotinate + alpha-D-Ribose 1-phosphate + H+ (R02295, EC 2.4.2.1). Catalysed by purine-nucleoside phosphorylase: H4075_16195.
Nicotinamide D-ribonucleotide <=> NAD+. ATP + Nicotinamide D-ribonucleotide <=> Diphosphate + NAD+ (R00137, EC 2.7.7.18). Catalysed by nicotinate-nucleotide adenylyltransferase: H4075_00210.
NAD+ => NADP+. ATP + NAD+ <=> ADP + NADP+ (R00104, EC 2.7.1.23). Catalysed by NAD+ kinase: H4075_01040.
NAD+ => Nicotinamide. NAD+ + Histone N6-acetyl-L-lysine + H2O <=> Nicotinamide + Histone-L-lysine + O-Acetyl-ADP-ribose + H+ (R10633, EC 2.3.1.286). Catalysed by NAD-dependent protein deacetylase/lipoamidase: H4075_12770.
NAD+ => Nicotinamide. NAD+ + Protein N6-acetyl-L-lysine + H2O <=> Nicotinamide + Protein lysine + O-Acetyl-ADP-ribose + H+ (R10634, EC 2.3.1.286). Catalysed by NAD-dependent protein deacetylase/lipoamidase: H4075_12770.
Nicotinamide D-ribonucleotide <=> Nicotinamide. Nicotinamide D-ribonucleotide + Diphosphate <=> Nicotinamide + 5-Phospho-alpha-D-ribose 1-diphosphate (R01271, EC 2.4.2.12). Catalysed by nicotinamide phosphoribosyltransferase: H4075_20100.
Nicotinamide D-ribonucleotide => Nicotinamide-beta-riboside. Nicotinamide D-ribonucleotide + H2O <=> Nicotinamide-beta-riboside + Orthophosphate (R02323, EC 3.1.3.5). Catalysed by 5'-nucleotidase: H4075_05470; 5'/3'-nucleotidase: surE.
Nicotinamide-beta-riboside <=> Nicotinamide. Nicotinamide-beta-riboside + Orthophosphate <=> Nicotinamide + alpha-D-Ribose 1-phosphate (R02294, EC 2.4.2.1). Catalysed by purine-nucleoside phosphorylase: H4075_16195.

[Modules complete in this genome]
NAD biosynthesis, aspartate => quinolinate => NAD (M00115)
